Tetrahydrofolate interconversion in Fervidobacterium gondwanense DSM 13020

Class: One-carbon metabolism. Proteins placed by automatic annotation (unreviewed entries).

Member: glycine hydroxymethyltransferase (EC 2.1.2.1). Genes: glyA (SAMN02745226_00795, A0A1M7SDR7)
  (6R)-5,10-methylene-5,6,7,8-tetrahydrofolate + glycine + H2O = (6S)-5,6,7,8-tetrahydrofolate + L-serine [RHEA:15481]
Member: methylenetetrahydrofolate reductase (NADH) (EC 1.5.1.54); methylenetetrahydrofolate reductase [NAD(P)H] (EC 1.5.1.20). Genes: SAMN02745226_00424 (A0A1M7S0Y0), SAMN02745226_01173 (A0A1M7SRU0)
  (6S)-5-methyl-5,6,7,8-tetrahydrofolate + NAD(+) = (6R)-5,10-methylene-5,6,7,8-tetrahydrofolate + NADH + H(+) [RHEA:19821]
Member: formate--tetrahydrofolate ligase (EC 6.3.4.3). Genes: fhs (SAMN02745226_01860, A0A1M7TD62)
  (6S)-5,6,7,8-tetrahydrofolate + formate + ATP = (6R)-10-formyltetrahydrofolate + ADP + phosphate [RHEA:20221]
Member: methylenetetrahydrofolate dehydrogenase (NADP(+)) (EC 1.5.1.5); methenyltetrahydrofolate cyclohydrolase (EC 3.5.4.9). Genes: folD (SAMN02745226_01326, A0A1M7SWI8)
  (6R)-5,10-methylene-5,6,7,8-tetrahydrofolate + NADP(+) = (6R)-5,10-methenyltetrahydrofolate + NADPH [RHEA:22812]
  (6R)-5,10-methenyltetrahydrofolate + H2O = (6R)-10-formyltetrahydrofolate + H(+) [RHEA:23700]
